Glycerophospholipid metabolism in Buttiauxella noackiae ATCC 51607

Class: Membrane lipid metabolism. Proteins placed by automatic annotation (unreviewed entries).

Member: glycerol-3-phosphate dehydrogenase [NAD(P)(+)] (EC 1.1.1.94); glycerol-3-phosphate dehydrogenase (NAD(+)) (EC 1.1.1.8). Genes: gpsA (M979_3595, A0A1B7HII6)
  sn-glycerol 3-phosphate + NAD(+) = dihydroxyacetone phosphate + NADH + H(+) [RHEA:11092]
  sn-glycerol 3-phosphate + NADP(+) = dihydroxyacetone phosphate + NADPH + H(+) [RHEA:11096]
